Pathway: Galactose metabolism - Populus trichocarpa (black cottonwood)
KEGG pathway pop00052
Organism: Populus trichocarpa (black cottonwood) (Eukaryotes > Plants > Eudicots > Willow family)
Derived from the reference map by orthology, which does not show that the pathway is active here.
Class: Metabolism > Carbohydrate metabolism

Galactose degradation, Leloir pathway, galactose => alpha-D-glucose-1P (module M00632, partly present):
(1) D-Galactose <=> alpha-D-Galactose (R10619, EC 5.1.3.3). Catalysed by aldose 1-epimerase: 127904359, 18106642, 18107299, 7472563, 7482144, 7486719, 7495960.
(2) alpha-D-Galactose => alpha-D-Galactose 1-phosphate. Reaction R01092. No gene is listed for this step.
(3) alpha-D-Galactose 1-phosphate + UDP-glucose <=> UDP-alpha-D-galactose + D-Glucose 1-phosphate. UDP-glucose + alpha-D-Galactose 1-phosphate <=> D-Glucose 1-phosphate + UDP-alpha-D-galactose (R00955, EC 2.7.7.12). Catalysed by UDPglucose--hexose-1-phosphate uridylyltransferase: 7470722, 7491037.
(4) UDP-alpha-D-galactose <=> UDP-glucose. UDP-glucose <=> UDP-alpha-D-galactose (R00291, EC 5.1.3.2). Catalysed by UDP-glucose 4-epimerase: 7465846, 7467083, 7497851.

Further reactions:
D-Tagatose 6-phosphate <=> D-Tagatose 1,6-bisphosphate. D-Tagatose 6-phosphate + ATP <=> D-Tagatose 1,6-bisphosphate + ADP (R03236, EC 2.7.1.11). Catalysed by 6-phosphofructokinase 1: 18097075, 18105991, 18107666, 7480192, 7497624.
D-Tagatose 6-phosphate <=> D-Tagatose 1,6-bisphosphate. CTP + D-Tagatose 6-phosphate <=> CDP + D-Tagatose 1,6-bisphosphate (R03237, EC 2.7.1.11). Catalysed by 6-phosphofructokinase 1: 18097075, 18105991, 18107666, 7480192, 7497624.
D-Tagatose 6-phosphate <=> D-Tagatose 1,6-bisphosphate. UTP + D-Tagatose 6-phosphate <=> UDP + D-Tagatose 1,6-bisphosphate (R03238, EC 2.7.1.11). Catalysed by 6-phosphofructokinase 1: 18097075, 18105991, 18107666, 7480192, 7497624.
D-Tagatose 6-phosphate <=> D-Tagatose 1,6-bisphosphate. ITP + D-Tagatose 6-phosphate <=> IDP + D-Tagatose 1,6-bisphosphate (R03239, EC 2.7.1.11). Catalysed by 6-phosphofructokinase 1: 18097075, 18105991, 18107666, 7480192, 7497624.
alpha-D-Galactose 1-phosphate <=> UDP-alpha-D-galactose. UTP + alpha-D-Galactose 1-phosphate <=> Diphosphate + UDP-alpha-D-galactose (R00502, EC 2.7.7.64). Catalysed by UDP-sugar pyrophosphorylase: 7467856.
Lactose => alpha-D-Glucose + D-Galactose. Lactose + H2O <=> alpha-D-Glucose + D-Galactose (R01678, EC 3.2.1.23). Catalysed by beta-galactosidase: 7460240, 7476845; beta-galactosidase: 18096813.
alpha-D-Glucose <=> alpha-D-Glucose 6-phosphate. ATP + alpha-D-Glucose <=> ADP + alpha-D-Glucose 6-phosphate (R01786, EC 2.7.1.1). Catalysed by hexokinase: 7461567, 7465544, 7470585, 7478513, 7482338, 7493962.
Galactan => D-Galactose. Galactan + H2O <=> D-Galactose + Galactan (R01105, EC 3.2.1.23). Catalysed by beta-galactosidase: 7460240, 7476845.
UDP-alpha-D-galactose => alpha-D-Galactosyl-(1->3)-1D-myo-inositol. UDP-alpha-D-galactose + myo-Inositol <=> UDP + alpha-D-Galactosyl-(1->3)-1D-myo-inositol (R01192, EC 2.4.1.123). Catalysed by inositol 3-alpha-galactosyltransferase: 18098503, 7455409, 7460481, 7465228, 7468122, 7471087, 7473221, 7492393.
alpha-D-Galactosyl-(1->3)-1D-myo-inositol <=> D-Galactose + myo-Inositol. alpha-D-Galactosyl-(1->3)-1D-myo-inositol + H2O <=> myo-Inositol + D-Galactose (R01194, EC 3.2.1.22). Catalysed by alpha-galactosidase: 18107910, 7455227, 7455509, 7459809, 7490809.
Sucrose + alpha-D-Galactosyl-(1->3)-1D-myo-inositol => Raffinose. alpha-D-Galactosyl-(1->3)-1D-myo-inositol + Sucrose <=> myo-Inositol + Raffinose (R02411, EC 2.4.1.82). Catalysed by raffinose synthase: 18098167, 18103547, 18106975, 7457765, 7468974, 7470076, 7473630, 7485462, 7486034.
Raffinose => Sucrose. Raffinose + H2O <=> D-Galactose + Sucrose (R01103, EC 3.2.1.22). Catalysed by alpha-galactosidase: 18107910, 7455227, 7455509, 7459809, 7490809.
Sucrose => D-Glucose + D-Fructose. Sucrose + H2O <=> D-Fructose + D-Glucose (R00801, EC 3.2.1.20, 3.2.1.26). Catalysed by alpha-glucosidase: 112323401, 7455044, 7455046, 7491387; beta-fructofuranosidase: 18109467, 7458168, 7462252, 7462253, 7465525, 7467570, 7476741, 7491930.
Raffinose => Melibiose. Raffinose + H2O <=> Melibiose + D-Fructose (R02410, EC 3.2.1.26). Catalysed by beta-fructofuranosidase: 18109467, 7458168, 7462252, 7462253, 7465525, 7467570, 7476741, 7491930.
Melibiose => D-Galactose + D-Glucose. Melibiose + H2O <=> D-Galactose + D-Glucose (R01101, EC 3.2.1.22). Catalysed by alpha-galactosidase: 18107910, 7455227, 7455509, 7459809, 7490809.
Raffinose => Stachyose. alpha-D-Galactosyl-(1->3)-1D-myo-inositol + Raffinose <=> myo-Inositol + Stachyose (R03418, EC 2.4.1.67). Catalysed by stachyose synthetase: 18096427, 7495209.
Stachyose => D-Galactose + Raffinose. Stachyose + H2O <=> Raffinose + D-Galactose (R03634, EC 3.2.1.22). Catalysed by alpha-galactosidase: 18107910, 7455227, 7455509, 7459809, 7490809.
Stachyose => D-Gal alpha 1->6D-Gal alpha 1->6D-Glucose. Stachyose + H2O <=> D-Gal alpha 1->6D-Gal alpha 1->6D-Glucose + D-Fructose (R03635, EC 3.2.1.26). Catalysed by beta-fructofuranosidase: 18109467, 7458168, 7462252, 7462253, 7465525, 7467570, 7476741, 7491930.
D-Gal alpha 1->6D-Gal alpha 1->6D-Glucose => Melibiose + D-Galactose. D-Gal alpha 1->6D-Gal alpha 1->6D-Glucose + H2O <=> D-Galactose + Melibiose (R05549, EC 3.2.1.22). Catalysed by alpha-galactosidase: 18107910, 7455227, 7455509, 7459809, 7490809.
D-Glucose 1-phosphate <=> UDP-glucose. UTP + D-Glucose 1-phosphate <=> Diphosphate + UDP-glucose (R00289, EC 2.7.7.64, 2.7.7.9). Catalysed by UTP--glucose-1-phosphate uridylyltransferase: 18097549, 18106486, 7493860; UDP-sugar pyrophosphorylase: 7467856.
D-Glucose 1-phosphate <=> alpha-D-Glucose 6-phosphate (R00959, EC 5.4.2.2). Catalysed by phosphoglucomutase: 7475519, 7476777, 7482159, 7482898.
3-beta-D-Galactosyl-sn-glycerol <=> Glycerol + D-Galactose. 3-beta-D-Galactosyl-sn-glycerol + H2O <=> D-Galactose + Glycerol (R01104, EC 3.2.1.22). Catalysed by alpha-galactosidase: 18107910, 7455227, 7455509, 7459809, 7490809.
Epimelibiose <=> D-Mannose + D-Galactose. Epimelibiose + H2O <=> D-Mannose + D-Galactose (R01329, EC 3.2.1.22). Catalysed by alpha-galactosidase: 18107910, 7455227, 7455509, 7459809, 7490809.
Melibiitol <=> D-Sorbitol + D-Galactose. Melibiitol + H2O <=> D-Sorbitol + D-Galactose (R02926, EC 3.2.1.22). Catalysed by alpha-galactosidase: 18107910, 7455227, 7455509, 7459809, 7490809.
